Pathway: Pentose and glucuronate interconversions - Minwuia sp. contig_746
KEGG pathway minw00040
Organism: Minwuia sp. contig_746 (Prokaryotes > Bacteria > Alphaproteobacteria > Minwuia)
Projected from a reference pathway through KEGG orthologs, so not all of it need apply to this organism.
Only part of this genome's gene assignments is listed here.
Class: Metabolism > Carbohydrate metabolism

[Reactions]
D-Glucose 1-phosphate => UDP-glucose. UTP + D-Glucose 1-phosphate <=> Diphosphate + UDP-glucose (R00289, EC 2.7.7.9). Catalysed by UTP--glucose-1-phosphate uridylyltransferase: galU (ACMVY4_07050).
D-Ribulose 5-phosphate <=> D-Xylulose 5-phosphate (R01529, EC 5.1.3.1). Catalysed by ribulose-phosphate 3-epimerase: rpe (ACMVY4_08815).
